Carbohydrate-active enzymes of one genome, by CAZy family (locus or protein name [GenBank protein]).
Glycoside Hydrolases (GH) in 8 proteins; GlycosylTransferases (GT) in 9 proteins; Carbohydrate Esterases (CE) in 1 proteins; Carbohydrate-Binding Modules (CBM) in 3 proteins

GH3 (2): BT0002 [AAX17347.1]; BT0620 [AAX17940.1]
GH23 (1): BT0259 [AAX17597.1]
GH63 (2): BT0381 [AAX17711.1]; bt91E135_000369 [UPA13227.1]
GH77 (1): BT0166 [AAX17503.1]
GH170 (1): bt91E135_001502 [UPA14310.1]
GHnc (1): bt91E135_000523 [UPA13362.1]
GT2 (2): BT0572 [AAX17897.1]; bt91E135_000572 [UPA13407.1]
GT4 (1): BT0454 [AAX17782.1]
GT28 (1): BT0767 [AAX18080.1]
GT51 (2): BT0732 [AAX18048.1]; bt91E135_000736 [UPA13705.1]
GT119 (3): BT0719 [AAX18035.1]; bt91E135_000298 (FtsW) [UPA13682.1]; BT0302 [AAX17640.1]
CE9 (1): BT0151 [AAX17490.1]
CBM50 (1): bt91E135_000768 [UPA13575.1]
CBM50+CBM50 (1): bt91E135_000258 [UPA13124.1]
CBM50+CBM50+CBM50+CBM50+CBM50 (1): bt91E135_000626 [UPA13453.1]

Name of this entry: Borrelia turicatae 91E135.